Metabolic network rhea_METKA of Methanopyrus kandleri (strain AV19 / DSM 6324 / JCM 9639 / NBRC 100938): one group of reactions.

- S-methyl-5'-thioinosine phosphorylase: 5-(methylsulfanyl)-alpha-D-ribose 1-phosphate + hypoxanthine <=> S-methyl-5'-thioinosine + phosphate [generic compartment 1]. Genes: mtnP
- hypoxanthine phosphoribosyltransferase: GMP + diphosphate <=> 5-phospho-alpha-D-ribose 1-diphosphate + guanine [generic compartment 1]. Genes: hpt
- hypoxanthine phosphoribosyltransferase: IMP + diphosphate <=> 5-phospho-alpha-D-ribose 1-diphosphate + hypoxanthine [generic compartment 1]. Genes: hpt
- ATP phosphoribosyltransferase: diphosphate + 1-(5-phospho-beta-D-ribosyl)-ATP <=> 5-phospho-alpha-D-ribose 1-diphosphate + ATP [generic compartment 1]. Genes: hisG
- tRNA-guanine(15) transglycosylase: 7-cyano-7-carbaguanosine(15) in tRNA + guanine <=> guanosine(15) in tRNA + 7-cyano-7-carbaguanine [generic compartment 1]. Genes: tgtA
- orotate phosphoribosyltransferase: orotidine 5'-phosphate + diphosphate <=> 5-phospho-alpha-D-ribose 1-diphosphate + orotate [generic compartment 1]. Genes: pyrE
- anthranilate phosphoribosyltransferase: diphosphate + N-(5-phospho-beta-D-ribosyl)anthranilate <=> 5-phospho-alpha-D-ribose 1-diphosphate + anthranilate [generic compartment 1]. Genes: trpD

Group: Transferases: glycosyltransferases (EC 2.4)
